Glutathione biosynthesis in Sphingopyxis lindanitolerans

Class: Sulfur metabolism. Proteins placed by automatic annotation (unreviewed entries).

Sub-pathway: glutathione from L-cysteine and L-glutamate
Step 2 of 2: glutathione synthase (EC 6.3.2.3). Genes: gshB (CVO77_04300, A0A2S8B5V5)
  gamma-L-glutamyl-L-cysteine + glycine + ATP = glutathione + ADP + phosphate + H(+) [RHEA:13557]
